Path2Models BMID000000141600: Butanoate metabolism
Organism: Pyrobaculum aerophilum (strain ATCC 51768 / IM2 / DSM 7523 / JCM 9630 / NBRC 100827)
17 reactions and 27 genes.
The model assigns no subsystems; reactions are grouped by the KEGG pathway of their KEGG reaction, so a group may be only a fragment of its pathway. Arrows are two-way because the pipeline did not curate directions.

reaction | equation | compartment | EC | gene rule | PMID
MNXR54960_i: Butanoyl-CoA:oxygen 2-oxidoreductase | H(+) + crotonoyl-CoA(4-) + FADH2 <=> H(+) + butanoyl-CoA + FAD | intracellular | 1.3.3.6, 1.3.8.1, 1.3.8.7, 1.3.99.-, 1.3.99.2, 1.3.99.3 | PAE_RS06790 | -
MNXR410_i: Butanoyl-CoA:(acceptor) 2,3-oxidoreductase | H(+) + NADH(2-) + crotonoyl-CoA(4-) <=> butanoyl-CoA + NAD(+) | intracellular | 1.3.1.44, 1.3.8.1, 1.3.99.2 | PAE_RS06790 | -
MNXR15352_i: R03544 | H(+) + NADH(2-) + butanal <=> butan-1-ol + NAD(+) | intracellular | 1.1.1.- | PAE_RS11205 | -
MNXR5472_i: R03545 | H(+) + butanal + NADPH <=> butan-1-ol + NADP(+) | intracellular | 1.1.1.- | PAE_RS11205 | -
MNXR5688_i: (S)-3-Hydroxybutanoyl-CoA:NADP+ oxidoreductase | H(+) + acetoacetyl-CoA(4-) + NADPH <=> (S)-3-hydroxybutanoyl-CoA(4-) + NADP(+) | intracellular | 1.1.1.157, 1.1.1.35 | PAE_RS04535 | -
MNXR1863_i: (S)-3-Hydroxybutanoyl-CoA hydro-lyase | H2O + crotonoyl-CoA(4-) <=> (S)-3-hydroxybutanoyl-CoA(4-) | intracellular | 4.2.1.-, 4.2.1.116, 4.2.1.17, 4.2.1.55 | PAE_RS04535 | -
MNXR2899_i: (S)-3-Hydroxybutanoyl-CoA:NAD+ oxidoreductase | H(+) + NADH(2-) + acetoacetyl-CoA(4-) <=> (S)-3-hydroxybutanoyl-CoA(4-) + NAD(+) | intracellular | 1.1.1.157, 1.1.1.211, 1.1.1.35 | PAE_RS04535 | -
MNXR2982_i: acetyl-CoA:acetoacetyl-CoA C-acetyltransferase (thioester-hydrolysing, carboxymethyl-forming) | H(+) + CoA + (3S)-3-hydroxy-3-methylglutaryl-CoA(5-) <=> acetoacetyl-CoA(4-) + H2O + acetyl-CoA(4-) | intracellular | 2.3.3.10, 4.1.3.5 | PAE_RS07220 | -
MNXR341_i: Acetyl-CoA:acetyl-CoA C-acetyltransferase | CoA + acetoacetyl-CoA(4-) <=> 2 acetyl-CoA(4-) | intracellular | 2.3.1.16, 2.3.1.9 | PAE_RS03980 or PAE_RS04515 or PAE_RS08330 or PAE_RS08335 or PAE_RS12525 | -
MNXR56605_i: pyruvate:ferredoxin 2-oxidoreductase (CoA-acetylating) | H(+) + CO(2) + reduced ferredoxin + acetyl-CoA(4-) <=> CoA + oxidized ferredoxin + pyruvate | intracellular | 1.2.7.-, 1.2.7.1 | PAE_RS03415 or PAE_RS03420 or PAE_RS03425 or porB or porB or PAE_RS11190 or PAE_RS11195 or PAE_RS11200 or PAE_RS08835 or PAE_RS08840 or PAE_RS08845 or lpdA | -
MNXR392_i: pyruvate:pyruvate acetaldehydetransferase (decarboxylating) | H(+) + 2 pyruvate <=> CO(2) + 2-acetyllactate | intracellular | 2.2.1.6, 4.1.3.18 | PAE_RS11265 or ilvB | -
MNXR22781_i: 4-aminobutyrate transaminase (pyruvate dependent) | 4-oxobutanoate + L-alanine zwitterion <=> 4-aminobutanoate + pyruvate | intracellular | 2.6.1.-, 2.6.1.96 | PAE_RS05905 | -
MNXR30569_i: 4-aminobutanoate:2-oxoglutarate aminotransferase | 4-oxobutanoate + L-glutamate <=> 4-aminobutanoate + 2-oxoglutarate | intracellular | 2.6.1.19 | PAE_RS05905 | -
MNXR4175_i: Acetyl-CoA:formate C-acetyltransferase | CoA + pyruvate <=> acetyl-CoA(4-) + formate | intracellular | 1.97.1.4, 2.3.1.54 | PAE_RS03415 or PAE_RS03420 or PAE_RS03425 or porB or PAE_RS08835 or PAE_RS08840 or PAE_RS08845 or lpdA or porB or PAE_RS11190 or PAE_RS11195 or PAE_RS11200 | -
MNXR6253_i: Vinylacetyl-CoA delta3-delta2-isomerase | crotonoyl-CoA(4-) <=> vinylacetyl-CoA(4-) | intracellular | 5.3.3.3 | PAE_RS09005 | -
MNXR9004_i: 4-hydroxybutanoyl-CoA hydro-lyase | H2O + vinylacetyl-CoA(4-) <=> 4-hydroxybutyryl-CoA(4-) | intracellular | 4.2.1.120 | PAE_RS09005 | -
MNXR35686_i: Succinate:ubiquinone oxidoreductase | succinate(2-) + Ubiquinone <=> Ubiquinol + fumarate(2-) | intracellular | 1.3.5.1 | PAE_RS02220 or PAE_RS02225 or PAE_RS02230 | -